Organism: Qipengyuania gaetbuli. Proteins placed by automatic annotation (unreviewed entries).

Sub-pathway: glycine from L-threonine
Step 1 of 2: L-threonine 3-dehydrogenase (EC 1.1.1.103). Genes: tdh (GRI42_09735, A0A844Y0K2)
  L-threonine + NAD(+) = (2S)-2-amino-3-oxobutanoate + NADH + H(+) [RHEA:13161]
Step 2 of 2: glycine C-acetyltransferase (EC 2.3.1.29). Genes: kbl (GRI42_09730, A0A844XZT7)
  glycine + acetyl-CoA = (2S)-2-amino-3-oxobutanoate + CoA [RHEA:20736]

Pathway: L-threonine degradation via oxydo-reductase pathway (amino-acid degradation) in Qipengyuania gaetbuli.
